Organism: Lentilactobacillus farraginis DSM 18382 = JCM 14108. Proteins placed by automatic annotation (unreviewed entries).

Sub-pathway: malonyl-CoA from acetyl-CoA
Step 1 of 1: acetyl-CoA carboxytransferase (EC 2.1.3.15). Genes: FD41_GL002559 (X0QCU2), accD (FD41_GL002560, A0A0R1VVP6)
  N(6)-carboxybiotinyl-L-lysyl-[protein] + acetyl-CoA = N(6)-biotinyl-L-lysyl-[protein] + malonyl-CoA [RHEA:54728]

Not placed at a step:
Other members. Genes: FD41_GL002561 (X0PHC1)

Pathway: malonyl-CoA biosynthesis (lipid metabolism) in Lentilactobacillus farraginis DSM 18382 = JCM 14108.
